Organism: Hordeum vulgare
Source: MapMan bin assignment (PLAZA 5.0)

Genes assigned to this bin (1):
- Horvu_MOREX_6H01G394200

MapMan bin: Protein homeostasis > proteolysis > metallopeptidase activities > M48 families > zinc metalloprotease (STE24)
Identifier: 19.4.5.5.2
Parent bin: Protein homeostasis > proteolysis > metallopeptidase activities > M48 families
